Protein translocation > peroxisome > PEX19 insertion system > chaperone component PEX19
Prasinoderma coloniale, MapMan bin assignment (PLAZA 5.0)

Identifier: 23.4.2.1
Parent bin: Protein translocation > peroxisome > PEX19 insertion system

Genes assigned to this bin (1):
- PRCOL_00005614
